Starch and sucrose metabolism in Bacillus altitudinis 41KF2b
Subsystem of AGORA2 Bacillus altitudinis 41KF2b, a genome-scale metabolic model of Bacillus altitudinis 41KF2b, version 2.01. It holds 11 reactions and 9 genes.

1. Alpha-Amylase, Extracellular (Strch1 -> Strch2) (AMY1e)
   8 H2O + starch, structure 1 (1,6-{7[1,4-Glc], 4[1,4-Glc]}) => 8 D-glucose + starch, structure 2 (1,6-{2[1,4-Glc], [1,4-Glc]})  (extracellular space)
   MetaNetX MNXR95832

2. Oligo-1, 6-Glucosidase (Strch2 ->Strch3), Extracellular (O16G2e)
   H2O + starch, structure 2 (1,6-{2[1,4-Glc], [1,4-Glc]}) => D-glucose + Maltose  (extracellular space)
   MetaNetX MNXR102084

3. 1,4-beta-D-Glucan glucohydrolase (BGLA), EC 3.2.1.21
   cellobiose + H2O => 2 D-glucose  (cytosol)
   Genes: g.239788.CDS.2107 or g.239788.CDS.2037
   MetaNetX MNXR6106

4. beta-glucosidase (methyl-alpha-D-glucoside) (MADGBG), EC 3.2.1.21
   H2O + alpha-Methyl-D-glucoside <=> D-glucose + methanol  (cytosol)
   Genes: g.239788.CDS.2107 or g.239788.CDS.2037
   MetaNetX MNXR94312

5. beta-glucosidase (MBDGBG), EC 3.2.1.21
   H2O + beta-Methylglucoside <=> D-glucose + methanol  (cytosol)
   Genes: g.239788.CDS.2037 or g.239788.CDS.2107
   MetaNetX MNXR94313

6. beta-fructofuranosidase (FFSD), EC 3.2.1.26
   H2O + Sucrose 6-phosphate => D-Fructose + D-Glucose 6-phosphate  (cytosol)
   Genes: g.239788.CDS.2462
   MetaNetX MNXR82862

7. 3 phospho D glyceroyl phosphate alpha D glucose 1 phosphate 6 phosphotransferase (G16BPS)
   3-Phospho-D-glyceroyl phosphate + D-Glucose 1-phosphate <=> 3-Phospho-D-glycerate + Alpha-D-Glucose 1,6-bisphosphate  (cytosol)
   Genes: g.239788.CDS.1383
   MetaNetX MNXR33785

8. Glucose-1-phosphate cytidylyltransferase (EC 2.7.7.33) (G1PCT)
   CTP + D-Glucose 1-phosphate + H+ <=> CDPglucose + Diphosphate  (cytosol)
   Genes: g.239788.CDS.3213
   MetaNetX MNXR71287

9. Alpha-Glucosidase (MALT), EC 3.2.1.20
   H2O + Maltose => 2 D-glucose  (cytosol)
   Genes: g.239788.CDS.2195
   KEGG R00028; MetaNetX MNXR101350

10. maltose O-acetyltransferase (MALTATr), EC 2.3.1.79
   Acetyl-CoA + Maltose <=> Acetyl-maltose + CoA  (cytosol)
   Genes: g.239788.CDS.448 or g.239788.CDS.3426
   MetaNetX MNXR3392

11. trehalose-6-phosphate hydrolase (TRE6PH), EC 3.2.1.93
   H2O + alpha,alpha-Trehalose 6-phosphate => D-Glucose 6-phosphate + D-glucose  (cytosol)
   Genes: g.239788.CDS.3419
   MetaNetX MNXR93690